Proteasomal Pup-dependent pathway in Prauserella isguenensis

Class: Protein degradation. Proteins placed by automatic annotation (unreviewed entries).

Other members. Genes: pafA (FHS23_002034, A0A839RYZ1), pup (FHS23_002038, A0A839S0C3), prcA (FHS23_002036, A0A839S120), prcB (FHS23_002037, A0A839S144)
